Organism: Litchfieldia salsa. Proteins placed by automatic annotation (unreviewed entries).

Sub-pathway: N(2)-acetyl-L-ornithine from L-glutamate
Step 1 of 4: amino-acid N-acetyltransferase (EC 2.3.1.1); glutamate N-acetyltransferase (EC 2.3.1.35). Genes: argJ (SAMN05216565_102584, A0A1H0S7W7)
  L-glutamate + acetyl-CoA = N-acetyl-L-glutamate + CoA + H(+) [RHEA:24292]
  N(2)-acetyl-L-ornithine + L-glutamate = N-acetyl-L-glutamate + L-ornithine [RHEA:15349]
Step 2 of 4: acetylglutamate kinase (EC 2.7.2.8). Genes: argB (SAMN05216565_102583, A0A1H0S7W0)
  N-acetyl-L-glutamate + ATP = N-acetyl-L-glutamyl 5-phosphate + ADP [RHEA:14629]
Step 3 of 4: N-acetyl-gamma-glutamyl-phosphate reductase (EC 1.2.1.38). Genes: argC (SAMN05216565_102585, A0A1H0S7P2)
  N-acetyl-L-glutamate 5-semialdehyde + phosphate + NADP(+) = N-acetyl-L-glutamyl 5-phosphate + NADPH + H(+) [RHEA:21588]
Step 4 of 4: acetylornithine transaminase (EC 2.6.1.11). Genes: argD (SAMN05216565_102582, A0A1H0S7B5)
  N(2)-acetyl-L-ornithine + 2-oxoglutarate = N-acetyl-L-glutamate 5-semialdehyde + L-glutamate [RHEA:18049]

Sub-pathway: carbamoyl phosphate from bicarbonate
Step 1 of 1: carbamoyl-phosphate synthase (glutamine-hydrolyzing) (EC 6.3.5.5). Genes: carA (SAMN05216565_102144, A0A1H0RCL7), carA (SAMN05216565_102581, A0A1H0S846)
  hydrogencarbonate + L-glutamine + 2 ATP + H2O = carbamoyl phosphate + L-glutamate + 2 ADP + phosphate + 2 H(+) [RHEA:18633]
  L-glutamine + H2O = L-glutamate + NH4(+) [RHEA:15889]
Step 1 of 1: carbamoyl-phosphate synthase (glutamine-hydrolyzing) (EC 6.3.5.5); carbamoyl-phosphate synthase (ammonia) (EC 6.3.4.16). Genes: carB (SAMN05216565_102143, A0A1H0RD69), carB (SAMN05216565_102580, A0A1H0S7B0)
  hydrogencarbonate + L-glutamine + 2 ATP + H2O = carbamoyl phosphate + L-glutamate + 2 ADP + phosphate + 2 H(+) [RHEA:18633]
  hydrogencarbonate + NH4(+) + 2 ATP = carbamoyl phosphate + 2 ADP + phosphate + 2 H(+) [RHEA:18029]

Sub-pathway: L-arginine from L-ornithine and carbamoyl phosphate
Step 2 of 3: argininosuccinate synthase (EC 6.3.4.5). Genes: argG (SAMN05216565_101147, A0A1H0P4T3)
  L-citrulline + L-aspartate + ATP = 2-(N(omega)-L-arginino)succinate + AMP + diphosphate + H(+) [RHEA:10932]
Step 3 of 3: argininosuccinate lyase (EC 4.3.2.1). Genes: argH (SAMN05216565_101146, A0A1H0P4D3)
  2-(N(omega)-L-arginino)succinate = fumarate + L-arginine [RHEA:24020]

Not placed at a step:
Other members. Genes: argR (SAMN05216565_111150, A0A1H0WIJ7)

Pathway: L-arginine biosynthesis (amino-acid biosynthesis) in Litchfieldia salsa.
